Organism: Magnolia biondii
Source: MapMan bin assignment (PLAZA 5.0)

Genes assigned to this bin (14):
MBI01_g21240_MAGBIO, MBI02_g19812_MAGBIO, MBI01_g05787_MAGBIO, MBI14_g14548_MAGBIO, MBI08_g17117_MAGBIO, MBI14_g18949_MAGBIO, MBI04_g13616_MAGBIO, MBI04_g23903_MAGBIO, MBI04_g10422_MAGBIO, MBI17_g23167_MAGBIO, MBI07_g10931_MAGBIO, MBI04_g41762_MAGBIO, MBI01_g01219_MAGBIO, MBI04_g38194_MAGBIO

MapMan bin: Protein modification > phosphorylation > AGC protein kinase superfamily > protein kinase (AGC-VIII)
Identifier: 18.4.6.5
Parent bin: Protein modification > phosphorylation > AGC protein kinase superfamily
